EMBL GEMs Saccharopolyspora jiangxiensis CGMCC 4 3529: Central Metabolism
Organism: Saccharopolyspora jiangxiensis CGMCC 4 3529
4 reactions and 6 genes.
The model file names no subsystems; reactions are grouped by the subsystem or pathway that their identifiers have in BiGG, VMH, KEGG or MetaCyc, so a group may be only a fragment of its pathway.

reaction | equation | compartment | EC | gene rule | PMID
Glycerol-3-phosphate dehydrogenase (FAD) | FAD + Glycerol 3-phosphate → Dihydroxyacetone phosphate + FADH2 | cytosol | 1.1.99.5 | WP_093356384.1 | -
Gamma-hydroxybutyrate dehydrogenase (NADPH) | H+ + NADPH + Succinic semialdehyde ⇌ Gamma-hydroxybutyrate + NADP+ | cytosol | 1.1.1.-, 1.1.1. | WP_093346357.1 | -
Inositol 2-dehydrogenase | Myo-Inositol + NAD+ → H+ + NADH + 2-Inosose | cytosol | 1.1.1.18 | WP_093347467.1 or WP_093347482.1 | -
3-oxoacid CoA-transferase (Succinyl-CoA: acetoacetate) | Acetoacetate + Succinyl-CoA → Acetoacetyl-CoA + Succinate | cytosol | 2.8.3.5 | WP_093159395.1 or (WP_093159395.1 and WP_093346467.1) | -